Organism: Homo sapiens
Modification: phosphorylation
Evidence: text mining, prediction, high-throughput screens or automatic expansion of pathway diagrams; not curated as such by hand; the effect may be indirect

Proteins and sites reported downstream:
- FOXO3: Ser253 [REACH; PMID 21224358]
- SGK3: Thr320 [REACH; PMID 29516642]

Upstream protein: INPP4B
Protein name: Inositol polyphosphate 4-phosphatase type II